Organism: Gordonia crocea. Proteins placed by automatic annotation (unreviewed entries).

Other members. Genes: entF (nbrc107697_12900, A0A7I9UWT1), nbrc107697_26030 (A0A7I9UZE9), nbrc107697_34510 (A0A7I9V2I9), nbrc107697_34500 (A0A7I9V2L4), nbrc107697_34520 (A0A7I9V2L9), nbrc107697_04190 (A0A7M3SUQ6)

Pathway: mycobactin biosynthesis (siderophore biosynthesis) in Gordonia crocea.
